Protoporphyrin-IX biosynthesis in Sphingobacterium detergens

Class: Porphyrin-containing compound metabolism. Proteins placed by automatic annotation (unreviewed entries).

Sub-pathway: 5-aminolevulinate from L-glutamyl-tRNA(Glu)
Step 1 of 2: glutamyl-tRNA reductase (EC 1.2.1.70). Genes: hemA (DFQ12_5059, A0A420AFP0)
  (S)-4-amino-5-oxopentanoate + tRNA(Glu) + NADP(+) = L-glutamyl-tRNA(Glu) + NADPH + H(+) [RHEA:12344]
Step 2 of 2: glutamate-1-semialdehyde 2,1-aminomutase (EC 5.4.3.8). Genes: hemL (DFQ12_5062, A0A420AFH4)
  (S)-4-amino-5-oxopentanoate = 5-aminolevulinate [RHEA:14265]

Sub-pathway: coproporphyrinogen-III from 5-aminolevulinate
Step 1 of 4: porphobilinogen synthase (EC 4.2.1.24). Genes: DFQ12_5061 (A0A420AFJ8)
  2 5-aminolevulinate = porphobilinogen + 2 H2O + H(+) [RHEA:24064]
Step 4 of 4: uroporphyrinogen decarboxylase (EC 4.1.1.37). Genes: hemE (DFQ12_5676, A0A420AC75)
  uroporphyrinogen III + 4 H(+) = coproporphyrinogen III + 4 CO2 [RHEA:19865]

Sub-pathway: protoporphyrinogen-IX from coproporphyrinogen-III (AdoMet route)
Step 1 of 1: coproporphyrinogen dehydrogenase (EC 1.3.98.3). Genes: DFQ12_3252 (A0A420B8P0)
  coproporphyrinogen III + 2 S-adenosyl-L-methionine = protoporphyrinogen IX + 2 5'-deoxyadenosine + 2 L-methionine + 2 CO2 [RHEA:15425]

Sub-pathway: protoporphyrin-IX from protoporphyrinogen-IX
Step 1 of 1. Genes: DFQ12_5686 (A0A420AC89)
  protoporphyrinogen IX + 3 A = protoporphyrin IX + 3 AH2 [RHEA:62000]
